# Redox homeostasis > tocopherol biosynthesis > tyrosine aminotransferase

Organism: Durio zibethinus
Source: MapMan bin assignment (PLAZA 5.0)

Genes assigned to this bin (3):
- Duzib052G1179
- Duzib188G0001
- Duzib213G0107

Identifier: 10.6.1
Parent bin: Redox homeostasis > tocopherol biosynthesis
